Organism: Pisum sativum
Source: MapMan bin assignment (PLAZA 5.0)

Genes assigned to this bin (4):
Psat1g034560 Psat1g036080 Psat1g066240 Psat3g204200

MapMan bin: Phytohormone action > brassinosteroid > biosynthesis > 6-deoxocastasterone 6-oxidase (BR6OX)
Identifier: 11.3.1.5
Parent bin: Phytohormone action > brassinosteroid > biosynthesis
